A KEGG organism pathway
Organism: Sutterella faecalis (Prokaryotes > Bacteria > Betaproteobacteria > Sutterella)
Derived from the reference map by orthology, which does not show that the pathway is active here.

[Reactions]
2,5-Diamino-6-(5-phospho-D-ribosylamino)pyrimidin-4(3H)-one => 5-Amino-6-(5'-phosphoribosylamino)uracil. 2,5-Diamino-6-(5-phospho-D-ribosylamino)pyrimidin-4(3H)-one + H2O <=> 5-Amino-6-(5'-phosphoribosylamino)uracil + Ammonia (R03459, EC 3.5.4.26). Catalysed by diaminohydroxyphosphoribosylaminopyrimidine deaminase / 5-amino-6-(5-phosphoribosylamino)uracil reductase: ribD (FG381_08915).
5-Amino-6-(5'-phosphoribosylamino)uracil => 5-Amino-6-(5'-phospho-D-ribitylamino)uracil. 5-Amino-6-(5'-phospho-D-ribitylamino)uracil + NADP+ <=> 5-Amino-6-(5'-phosphoribosylamino)uracil + NADPH + H+ (R03458, EC 1.1.1.193). Catalysed by diaminohydroxyphosphoribosylaminopyrimidine deaminase / 5-amino-6-(5-phosphoribosylamino)uracil reductase: ribD.
5-Amino-6-(1-D-ribitylamino)uracil + L-3,4-Dihydroxybutan-2-one 4-phosphate => 6,7-Dimethyl-8-(D-ribityl)lumazine. 5-Amino-6-(1-D-ribitylamino)uracil + L-3,4-Dihydroxybutan-2-one 4-phosphate <=> 6,7-Dimethyl-8-(D-ribityl)lumazine + 2 H2O + Orthophosphate (R04457, EC 2.5.1.78). Catalysed by 6,7-dimethyl-8-ribityllumazine synthase: FG381_08930.
6,7-Dimethyl-8-(D-ribityl)lumazine => Riboflavin. 2 6,7-Dimethyl-8-(D-ribityl)lumazine <=> Riboflavin + 5-Amino-6-(1-D-ribitylamino)uracil (R00066, EC 2.5.1.9). Catalysed by riboflavin synthase: FG381_08920.
Riboflavin => FMN. ATP + Riboflavin <=> ADP + FMN (R00549, EC 2.7.1.26). Catalysed by riboflavin kinase / FMN adenylyltransferase: FG381_10190.
FMN => FAD. ATP + FMN <=> Diphosphate + FAD (R00161, EC 2.7.7.2). Catalysed by riboflavin kinase / FMN adenylyltransferase: FG381_10190.
Dimethylallyl diphosphate => Dimethylallyl phosphate. Dimethylallyl diphosphate + H2O <=> Dimethylallyl phosphate + Orthophosphate (R12896, EC 3.6.1.-). Catalysed by ADP-ribose diphosphatase: FG381_04815.
Prenol => Dimethylallyl phosphate. Prenol + ATP <=> Dimethylallyl phosphate + ADP (R12897, EC 2.7.1.-). Catalysed by hydroxyethylthiazole kinase: thiM (FG381_09510).

Name of this pathway: Riboflavin metabolism - Sutterella faecalis
KEGG pathway sutk00740
Class: Metabolism > Metabolism of cofactors and vitamins
